16bestgem Heterosigma akashiwo: NADPH repair (prokaryotes)
Organism: Heterosigma akashiwo
3 reactions and 3 genes.

1. RXN-20456
   NADPH + H2O -> (R)-NADPHX  (cytosol)

2. (6R)-6beta-hydroxy-1,4,5,6-tetrahydronicotinamide-adenine-dinucleotide-phosphate 6-epimerase
   (R)-NADPHX -> (S)-NADPHX  (cytosol)
   Genes: (H_akashiwo_Contig36_74_1) or (H_akashiwo_Contig1_247_1) or (H_akashiwo_Contig2496_3_1)

3. RXN-20457
   NADPH + H2O -> (S)-NADPHX  (cytosol)

Genes: H_akashiwo_Contig36_74_1, H_akashiwo_Contig1_247_1, H_akashiwo_Contig2496_3_1